EMBL GEMs Micromonospora echinospora DSM 43816: Valine, leucine, and isoleucine metabolism
Organism: Micromonospora echinospora DSM 43816
22 reactions and 25 genes.
The model file names no subsystems; reactions are grouped by the subsystem or pathway that their identifiers have in BiGG, VMH, KEGG or MetaCyc, so a group may be only a fragment of its pathway.

reaction | equation | compartment | EC | gene rule | PMID
3-hydroxyisobutyryl-CoA hydrolase | H2O + (S)-3-Hydroxyisobutyryl-CoA -> CoA + H+ + 3-Hydroxy-2-methylpropanoate | cytosol | 3.1.2.4 | WP_088984458.1 | -
3-hydroxyisobutyrate dehydrogenase | NAD+ + 3-Hydroxy-2-methylpropanoate -> H+ + NADH + (S)-Methylmalonate semialdehyde | cytosol | 1.1.1.35 | WP_088983997.1 | -
Acyl CoA dehydrogenase  isobutyryl CoA | O2 + 2 Isobutyryl-CoA -> 2 H2O + 2 2-Methylprop-2-enoyl-CoA | cytosol | 1.3.99.2 | WP_088981336.1 or WP_088982648.1 | -
Dihydroxy-acid dehydratase (2,3-dihydroxy-3-methylbutanoate) | (R)-2,3-Dihydroxy-3-methylbutanoate -> 3-Methyl-2-oxobutanoate + H2O | cytosol | 4.2.1.9 | WP_088980267.1 or WP_088985557.1 | -
2-isopropylmalate synthase | 3-Methyl-2-oxobutanoate + Acetyl-CoA + H2O -> 3-Carboxy-3-hydroxy-4-methylpentanoate + CoA + H+ | cytosol | 2.3.3.13 | WP_088980255.1 or WP_088981908.1 or WP_088985467.1 | -
2-isopropylmalate hydratase | 2-Isopropylmaleate + H2O <-> 3-Carboxy-3-hydroxy-4-methylpentanoate | cytosol | 4.2.1.33 | WP_088980242.1 and WP_088985246.1 | -
Valine dehydrogenase | H2O + NAD+ + L-Valine <-> 3-Methyl-2-oxobutanoate + H+ + NADH + Ammonium | cytosol | 1.4.1.23, 1.4.1.9 | WP_088981218.1 | -
Valine transaminase | 2-Oxoglutarate + L-Valine <-> 3-Methyl-2-oxobutanoate + L-Glutamate | cytosol | 2.6.1.6 | WP_088980260.1 or WP_088982501.1 or WP_088984330.1 | -
Valine-pyruvate aminotransferase | 3-Methyl-2-oxobutanoate + L-Alanine -> Pyruvate + L-Valine | cytosol | 2.6.1.66 | WP_088985918.1 | -
2-aceto-2-hydroxybutanoate synthase | 2-Oxobutanoate + H+ + Pyruvate -> (S)-2-Aceto-2-hydroxybutanoate + CO2 | cytosol | 2.2.1.6 | - | -
Ketol-acid reductoisomerase (2-Acetolactate) | (S)-2-Aceto-2-hydroxybutanoate + H+ + NADPH <-> (R)-2,3-Dihydroxy-3-methylpentanoate + NADP+ | cytosol | 1.1.1.86 | WP_088980264.1 or WP_088981647.1 | -
Dihydroxy-acid dehydratase (2,3-dihydroxy-3-methylpentanoate) | (R)-2,3-Dihydroxy-3-methylpentanoate -> (S)-3-Methyl-2-oxopentanoate + H2O | cytosol | 4.2.1.9 | WP_088980267.1 or WP_088985557.1 | -
Isoleucine transaminase | 2-Oxoglutarate + L-Isoleucine <-> (S)-3-Methyl-2-oxopentanoate + L-Glutamate | cytosol | 2.6.1.42 | WP_088980260.1 or WP_088984330.1 | -
Leucine transaminase | 2-Oxoglutarate + L-Leucine <-> 4-Methyl-2-oxopentanoate + L-Glutamate | cytosol | 2.6.1.67 | WP_088980260.1 or WP_088982501.1 or WP_088984330.1 | -
Leucine transaminase (irreversible) | 4-Methyl-2-oxopentanoate + L-Glutamate -> 2-Oxoglutarate + L-Leucine | cytosol | 2.6.1.67 | WP_088984330.1 | -
L leucine dehydrogenase | H2O + L-Leucine + NAD+ <-> 4-Methyl-2-oxopentanoate + H+ + NADH + Ammonium | cytosol | 1.4.1.9 | WP_088981218.1 | -
Acetolactate synthase | H+ + 2 Pyruvate -> (S)-2-Acetolactate + CO2 | cytosol | 2.2.1.6 | (WP_088980265.1 and WP_088980266.1) or (WP_088980265.1 and WP_088980307.1) or (WP_088980265.1 and WP_088980517.1) | -
Ketol-acid reductoisomerase (2,3-dihydroxy-3-methylbutanoate) | (R)-2,3-Dihydroxy-3-methylbutanoate + NADP+ <-> (S)-2-Acetolactate + H+ + NADPH | cytosol | 1.1.1.86 | WP_088981647.1 | -
3-isopropylmalate dehydrogenase | 3-Carboxy-2-hydroxy-4-methylpentanoate + NAD+ -> 3-Carboxy-4-methyl-2-oxopentanoate + H+ + NADH | cytosol | 1.1.1.85 | WP_088980261.1 | -
2-Oxo-4-methyl-3-carboxypentanoate decarboxylation | 3-Carboxy-4-methyl-2-oxopentanoate + H+ -> 4-Methyl-2-oxopentanoate + CO2 | cytosol | 1.1.1.85 | none (spontaneous) | -
3-isopropylmalate dehydratase | 3-Carboxy-2-hydroxy-4-methylpentanoate <-> 2-Isopropylmaleate + H2O | cytosol | 4.2.1.33 | WP_088980242.1 and WP_088985246.1 | -
L-threonine deaminase | L-Threonine -> 2-Oxobutanoate + Ammonium | cytosol | 4.3.1.19 | WP_088980605.1 or WP_088981137.1 | -

Genes: WP_088984458.1, WP_088980265.1, WP_088980266.1, WP_088980307.1, WP_088980517.1, WP_088981336.1, WP_088982648.1, WP_088980267.1, WP_088985557.1, WP_088983997.1, WP_088980260.1, WP_088984330.1, WP_088980261.1, WP_088980242.1, WP_088985246.1, WP_088980255.1, WP_088981908.1, WP_088985467.1, WP_088981647.1, WP_088980264.1, WP_088982501.1, WP_088981218.1, WP_088980605.1, WP_088981137.1, WP_088985918.1